MapMan bin: Lipid metabolism > glycerolipid biosynthesis > phosphatidate > lyso-glycerophospholipid acyltransferase
Species: Aquilegia oxysepala
Database: MapMan bin assignment (PLAZA 5.0)
Identifier: 5.2.1.5
Parent bin: Lipid metabolism > glycerolipid biosynthesis > phosphatidate

Genes assigned to this bin (1):
- Aqoxy5G00934
